Lipid metabolism > lipid degradation > phospholipase activities > phospholipase D activities > phospholipase D (PLD-epsilon)
Allium sativum, MapMan bin assignment (PLAZA 5.0)

Identifier: 5.7.2.4.4
Parent bin: Lipid metabolism > lipid degradation > phospholipase activities > phospholipase D activities

Genes assigned to this bin (3):
- Asa3G03311
- Asa6G05570
- Asa0G01587
